DNA damage response > nucleotide excision repair (NER) > multi-functional TFIIh complex > CAK kinase module > cyclin-dependent kinase subunit
Brassica napus, MapMan bin assignment (PLAZA 5.0)

Identifier: 14.6.3.1.3
Parent bin: DNA damage response > nucleotide excision repair (NER) > multi-functional TFIIh complex > CAK kinase module

Genes assigned to this bin (8):
- C08p43560
- A09p60120
- C06p40130
- A08p30590
- A07p33580
- A07p39550
- C06p47790
- C08p18320
